# Redox homeostasis > thiol-based redox regulation > methionine sulfoxide reductase activities > methionine S-enantiomer sulfoxide reductase (MsrA)

Organism: Tarenaya hassleriana
Source: MapMan bin assignment (PLAZA 5.0)

Genes assigned to this bin (4):
THA.LOC104807489, THA.LOC104818301, THA.LOC104808272, THA.LOC104801647

Identifier: 10.4.4.1
Parent bin: Redox homeostasis > thiol-based redox regulation > methionine sulfoxide reductase activities
